Organism: Sphaerotilus montanus. Proteins placed by automatic annotation (unreviewed entries).

Sub-pathway: 2,5-dioxopentanoate from D-glucarate
Step 1 of 2: glucarate dehydratase (EC 4.2.1.40). Genes: BDD16_001238 (A0A7Y9QZP2)
  D-glucarate = 5-dehydro-4-deoxy-D-glucarate + H2O [RHEA:14573]
Step 2 of 2: 5-dehydro-4-deoxyglucarate dehydratase (EC 4.2.1.41). Genes: BDD16_001240 (A0A7Y9QX80)
  5-dehydro-4-deoxy-D-glucarate + H(+) = 2,5-dioxopentanoate + CO2 + H2O [RHEA:24608]

Pathway: D-glucarate degradation (carbohydrate acid metabolism) in Sphaerotilus montanus.
